methylglyoxal degradation IX

Organism: Cucumis sativus
Source: CucumberCyc enzyme list, placed on PMN pathways by enzyme name (computationally predicted pathway/genome database)

Identifier: PWY-8458
Pathway class: Methylglyoxal Detoxification
Linked pathways: methylglyoxal -> L-threonine degradation III (to methylglyoxal)
Evidence in the reference record: experimental

Steps:
1. (R)-lactate + H+ => methylglyoxal + H2O (EC 4.2.1.130; GLYOXIII-RXN)
   enzyme: glyoxalase, encoded by Cucsa.219790, Cucsa.273800

Genes (2): Cucsa.219790, Cucsa.273800
